Organism: Mus musculus (translated from human by orthology)
Evidence: text mining, prediction, high-throughput screens or automatic expansion of pathway diagrams; not curated as such by hand

Text-mined or predicted regulation:
Cdk1 (Cyclin-dependent kinase 1) acts on [this gene product] [NetworKIN; PMID 17570479]
Gpi (Glucose-6-phosphate isomerase) acts on [this gene product] [REACH, Sparser; PMID 24816797]
Gsk3b (Glycogen synthase kinase-3 beta) acts on [this gene product] [NetworKIN; PMID 17570479]
Mapk8 acts on [this gene product] [NetworKIN; PMID 17570479]
Nfya (Nuclear transcription factor Y subunit alpha) induces transcription of [this gene product] [GEREDB; PMID 16081537]
Transcription factors without a cited paper, each regulates transcription of [this gene product]: Brf2, Kmt2a, Myb, Pcgf2, Pou4f2, Stat5b [ReMap, DoRothEA confidence D]; Cebpa, E2f1, E2f4, Egr1, Esr1, Ets1, Fos, Gata3, Prdm14, Spi1, Stat1, Tal1, Tfap2c [PAZAR, DoRothEA confidence D]; Ctbp2 [ENCODE-proximal]; Ctcf, Foxa1 [ENCODE-distal, PAZAR, DoRothEA confidence D]; Foxm1 [IntAct, DoRothEA confidence D]; Hnf4a, Rad21 [ENCODE-distal]; Maf, Runx3 [ARACNe-GTEx, ReMap, DoRothEA confidence C]; Runx1 [ARACNe-GTEx, PAZAR, DoRothEA confidence D]; Smad3 [RegNetwork, TRED, DoRothEA confidence D]; Sp1 [ENCODE-distal, RegNetwork, TRED, DoRothEA confidence D]
Phosphorylation at Thr157 by Gpi [REACH, Sparser; PMID 24816797]; Cdk1 [KEA; PMID 17570479]; Mapk8 [KEA; PMID 17570479]
Phosphorylation at Ser167 by Cdk1 [KEA; PMID 17570479]; Gsk3b [KEA; PMID 17570479]; Mapk8 [KEA; PMID 17570479]

Target: Lef1
Identifier: P27782
Protein name: Lymphoid enhancer-binding factor 1